S-adenosyl-L-methionine biosynthesis

Organism: Rosa chinensis
Source: RchinensisCyc enzyme list, placed on PMN pathways by enzyme name (computationally predicted pathway/genome database)

Steps:
1. ATP + L-methionine + H2O => S-adenosyl-L-methionine + phosphate + diphosphate (EC 2.5.1.6; S-ADENMETSYN-RXN)
   enzyme: methionine adenosyltransferase, encoded by RcHm_v2.0_Chr3g0458271, RcHm_v2.0_Chr3g0470421, RcHm_v2.0_Chr3g0486231, RcHm_v2.0_Chr4g0427101

Genes (4): RcHm_v2.0_Chr3g0458271, RcHm_v2.0_Chr3g0470421, RcHm_v2.0_Chr3g0486231, RcHm_v2.0_Chr4g0427101

Identifier: SAM-PWY
Synonyms: S-adenosylmethionine biosynthesis
Pathway class: S-adenosyl-L-methionine Biosynthesis
Part of: L-methionine salvage cycle I (bacteria and plants); L-methionine salvage cycle II (plants)
Linked pathways: L-methionine -> L-methionine biosynthesis I
Evidence in the reference record: experimental

Summary (from the reference record of this pathway):
The biosynthesis of S-adenosylmethionine (SAM), an important methyl donor, is from methionine. The condensation of methionine and ATP results in a positively charged and thus active sulfonium ion in SAM, and consequently the bounded methyl group can be easily transferred to methyl acceptors.
